FLOT2: predicted functional interactions
Reactome functional interaction network. Organism: Homo sapiens.

FLOT2 has a predicted functional interaction (classifier score) with APP (0.91), PSEN1 (0.91), RARA (0.91).